Organism: Erigeron canadensis
Source: MapMan bin assignment (PLAZA 5.0)

Subgroup 1 (2):
ECA236G3585, ECA248G2952

Regulatory diphthamide-modification (9):
ECA232G2403, ECA232G2898, ECA232G3151, ECA236G0052, ECA238G2776, ECA238G3062, ECA240G4319, ECA247G1332, ECA248G0512

MapMan bin: Protein biosynthesis > translation elongation > eEF2 mRNA-translocation factor activity
Identifier: 17.5.2
Parent bin: Protein biosynthesis > translation elongation
Child terms with annotated genes: Protein biosynthesis > translation elongation > eEF2 mRNA-translocation factor activity > mRNA-translocation factor (eEF2) (2); Protein biosynthesis > translation elongation > eEF2 mRNA-translocation factor activity > regulatory eEF2 diphthamide-modification (9)
